# Solute transport > carrier-mediated transport > APC superfamily > SulP family > molybdate transporter (MOT)

Organism: Triticum dicoccoides
Source: MapMan bin assignment (PLAZA 5.0)

Genes assigned to this bin (6):
- TRIDC7AG046110
- LOC119356725 (molybdate transporter 1-like)
- TRIDC7BG038140
- TRIDC2BG075620
- TRIDC2AG069880
- TRIDC2BG075650

Identifier: 24.2.3.1.2
Parent bin: Solute transport > carrier-mediated transport > APC superfamily > SulP family
